Path2Models BMID000000142018: Arachidonic acid metabolism
Organism: Hydra magnipapillata
9 reactions and 12 genes.
The model assigns no subsystems; reactions are grouped by the KEGG pathway of their KEGG reaction, so a group may be only a fragment of its pathway. Arrows are two-way because the pipeline did not curate directions.

1. Glutathione: 15-HPETE oxidoreductase (MNXR17089_i), EC 1.11.1.9
   15(S)-HPETE(1-) + 2 glutathione <-> glutathione disulfide(2-) + H2O + 15(S)-HETE(1-)  (intracellular)
   Genes: 100200492

2. Glutathione: 5-HPETE oxidoreductase (MNXR60350_i), EC 1.11.1.9
   2 glutathione + 5(S)-HPTE <-> glutathione disulfide(2-) + H2O + 5-hydroxy-6E,8Z,11Z,14Z-icosatetraenoate  (intracellular)
   Genes: 100200492

3. Phosphatidylcholine 2-acylhydrolase (MNXR48431_i), EC 3.1.1.4
   arachidonate + 1-acylglycerophosphocholine <-> a 1,2-diacyl-sn-glycero-3-phosphocholine + H2O  (intracellular)
   Genes: 100206457 or 100214124

4. arachidonate:oxygen 5-oxidoreductase (MNXR678_i), EC 1.13.11.12, 1.13.11.34
   H2O + leukotriene A4(1-) <-> 5(S)-HPTE  (intracellular)
   Genes: 100215649

5. Arachidonate:oxygen 5-oxidoreductase (MNXR677_i), EC 1.13.11.12, 1.13.11.34
   arachidonate + dioxygen <-> 5(S)-HPTE  (intracellular)
   Genes: 100215649

6. (7E,9E,11Z,14Z)-(5S,6S)-5,6-Epoxyicosa-7,9,11,14-tetraenoate hydrolase (MNXR3340_i), EC 3.3.2.6
   H2O + leukotriene A4(1-) <-> leukotriene B4(1-)  (intracellular)
   Genes: 100211539

7. (5-Glutamyl)-peptide:amino-acid 5-glutamyltransferase (MNXR59551_i), EC 2.3.2.2
   H(+) + an L-amino acid + leukotriene C4 <-> 5-L-glutamyl amino acid + leukotriene D4  (intracellular)
   Genes: 100198343 or 100207160 or 100214058

8. (5Z,13E)-(15S)-9alpha,11alpha-epidioxy-15-hydroxyprosta-5,13- dienoate E-isomerase (MNXR4186_i), EC 5.3.99.3
   prostaglandin H2(1-) <-> prostaglandin E2  (intracellular)
   Genes: 100209163 or 100211597 or 100215693

9. (5Z,13E)-(15S)-9alpha,11alpha,15-trihydroxyprosta-5,13-dienoate:NADP+ 9-oxidoreductase (MNXR1071_i), EC 1.1.1.184, 1.1.1.189
   H(+) + NADPH + prostaglandin E2 <-> prostaglandin F2alpha(1-) + NADP(+)  (intracellular)
   Genes: 100200320

Genes: 100200492, 100206457, 100214124, 100215649, 100211539, 100198343, 100207160, 100214058, 100209163, 100211597, 100215693, 100200320